One subsystem of EMBL GEMs Pseudothermotoga hypogea DSM 11164 NBRC 106472, a genome-scale metabolic model of Pseudothermotoga hypogea DSM 11164 NBRC 106472: 11 reactions and 8 genes.
The model file names no subsystems; reactions are grouped by the subsystem or pathway that their identifiers have in BiGG, VMH, KEGG or MetaCyc, so a group may be only a fragment of its pathway.

1. Adenosylhomocysteinase, EC 3.3.1.1
   S-Adenosyl-L-homocysteine + H2O <-> Adenosine + L-Homocysteine  (cytosol)
   Genes: WP_031502415.1

2. Methionine synthase, EC 2.1.1.13
   5-Methyltetrahydrofolate + L-Homocysteine -> H+ + L-Methionine + 5,6,7,8-Tetrahydrofolate  (cytosol)
   Genes: WP_031503467.1 or WP_038059703.1

3. Methionine adenosyltransferase, EC 2.5.1.6
   ATP + H2O + L-Methionine -> S-Adenosyl-L-methionine + Phosphate + Diphosphate  (cytosol)
   Genes: WP_031502730.1

4. Methionine oxidation (spontaneous)
   Hydrogen peroxide + L-Methionine -> H2O + L-Methionine Sulfoxide  (cytosol)
   Genes: none (spontaneous)

5. L-methionine-S-oxide reductase, EC 1.8.4.14
   L-Methionine Sulfoxide + Reduced thioredoxin -> H2O + L-Methionine + Oxidized thioredoxin  (cytosol)
   Genes: WP_031504436.1

6. Methionine oxidation 2 (spontaneous)
   Hydrogen peroxide + L-Methionine -> H2O + L-methionine-R-sulfoxide  (cytosol)
   Genes: none (spontaneous)

7. L-methionine-R-sulfoxide reductase, EC 1.8.4.14
   L-methionine-R-sulfoxide + Reduced thioredoxin -> H2O + L-Methionine + Oxidized thioredoxin  (cytosol)
   Genes: WP_031504436.1

8. S-adenosylhomocysteine nucleosidase, EC 3.2.2.9
   S-Adenosyl-L-homocysteine + H2O -> Adenine + S-Ribosyl-L-homocysteine  (cytosol)
   Genes: WP_064462351.1

9. Homoserine O trans acetylase, EC 2.3.1.31
   Acetyl-CoA + L-Homoserine <-> CoA + O Acetyl L homoserine  (cytosol)
   Genes: WP_031503532.1

10. Metb1, EC 2.5.1.48
   L-Cysteine + O Acetyl L homoserine -> Acetate + L-Cystathionine + H+  (cytosol)

11. Cystathionine b-lyase, EC 4.4.1.8
   L-Cystathionine + H2O -> L-Homocysteine + Ammonium + Pyruvate  (cytosol)
   Genes: WP_031502424.1

Subsystem: Methionine Metabolism